# Lipid metabolism > lipid trafficking > endoplasmic reticulum-plastid lipid transfer

Organism: Chenopodium quinoa
Source: MapMan bin assignment (MapMan store resource 546)

Lipid metabolism > lipid trafficking > endoplasmic reticulum-plastid lipid transfer > phospholipid transverse translocation (24):
aur62001515-ra, aur62002959-ra, aur62004759-ra, aur62005914-ra, aur62006428-ra, aur62007764-ra, aur62009854-ra, aur62014302-ra, aur62019717-ra, aur62019718-ra, aur62026302-ra, aur62026497-ra, aur62028151-ra, aur62029779-ra, aur62032107-ra, aur62032108-ra, aur62032168-ra, aur62034096-ra, aur62035487-ra, aur62036927-ra, aur62037494-ra, aur62037651-ra, aur62041052-ra, aur62042419-ra

Lipid metabolism > lipid trafficking > endoplasmic reticulum-plastid lipid transfer > TGD lipid importer complex (6):
aur62000331-ra, aur62013219-ra, aur62006673-ra, aur62010234-ra, aur62031652-ra, aur62038882-ra

Lipid metabolism > lipid trafficking > endoplasmic reticulum-plastid lipid transfer > lipid trafficking cofactor (TGD4) (1):
- aur62002542-ra

Lipid metabolism > lipid trafficking > endoplasmic reticulum-plastid lipid transfer > long-chain acyl-CoA synthetase (LACS9) (4):
- aur62014340-ra
- aur62029128-ra
- aur62014993-ra
- aur62019081-ra

Identifier: 5.7.3
Parent bin: Lipid metabolism > lipid trafficking
Child terms with annotated genes: Lipid metabolism > lipid trafficking > endoplasmic reticulum-plastid lipid transfer > phospholipid transverse translocation (24); Lipid metabolism > lipid trafficking > endoplasmic reticulum-plastid lipid transfer > TGD lipid importer complex (6); Lipid metabolism > lipid trafficking > endoplasmic reticulum-plastid lipid transfer > lipid trafficking cofactor (TGD4) (1); Lipid metabolism > lipid trafficking > endoplasmic reticulum-plastid lipid transfer > long-chain acyl-CoA synthetase (LACS9) (4)
